Mouse-GEM: Eicosanoid metabolism
Organism: Mus musculus
59 reactions and 37 genes.

1. Cytochrome P450 Leukotriene B4
   20-OH-LTB4 + NADPH + 1.5 O2 => 20-COOH-LTB4 + 2 H2O + NADP+  (endoplasmic reticulum)
   Evidence: PMID 11160764, 2172735, 3001504

2. Phosphatidate Phosphatase, EC 3.1.3.4
   1-lyso-2-arachidonoyl-phosphatidate + H2O <=> 2-arachidonoylglycerol + Pi  (Golgi apparatus)
   Genes: Plpp3
   Evidence: PMID 11641243

3. Phosphatidate Phosphatase, EC 3.1.3.4
   1-lyso-2-arachidonoyl-phosphatidate + H2O <=> 2-arachidonoylglycerol + Pi  (endoplasmic reticulum)
   Genes: Plpp3
   Evidence: PMID 11641243

4. Prostaglandin-Endoperoxide Synthase, EC 1.14.99.1
   2-arachidonoylglycerol + O2 => 12-hydroperoxyeicosatetraenoate-glyceryl-ester  (endoplasmic reticulum)
   Genes: Ptgs2 or Ptgs1
   Evidence: PMID 12244105

5. prostaglandin E2 to prostaglandin A2 conversion
   prostaglandin E2 <=> H2O + prostaglandin A2  (mitochondria)
   Evidence: PMID 10200320, 234423

6. Glutathione Transferase, EC 2.5.1.18
   GSH + prostaglandin A2 <=> S-(PGA2)-glutathione  (mitochondria)
   Genes: Mgst1 or Gstz1 or Gstk1
   Evidence: PMID 9755286

7. long-chain-fatty-acid-CoA ligase, EC 6.2.1.3
   6,7-dihydro-5-oxo-12-epi-LTB4 + ATP + CoA => 5-oxo-12(R)-hydroxy-eicosa-(8E,10E,14Z)-trienoyl-CoA + AMP + PPi  (mitochondria)
   Genes: Acsl4 or Acsl3 or Acsl1 or Acsl6 or Acsl5
   Evidence: PMID 9784915

8. long-chain-fatty-acid-CoA ligase, EC 6.2.1.3
   6,7-dihydro-5-oxo-12-epi-LTB4 + ATP + CoA => 5-oxo-12(R)-hydroxy-eicosa-(8E,10E,14Z)-trienoyl-CoA + AMP + PPi  (endoplasmic reticulum)
   Genes: Acsl4 or Acsl3 or Slc27a2 or Acsl1 or Acsl6 or Acsl5
   Evidence: PMID 9784915

9. long-chain-fatty-acid-CoA ligase, EC 6.2.1.3
   6,7-dihydro-5-oxo-12-epi-LTB4 + ATP + CoA => 5-oxo-12(R)-hydroxy-eicosa-(8E,10E,14Z)-trienoyl-CoA + AMP + PPi  (peroxisome)
   Genes: Acsl4 or Acsl3 or Slc27a2 or Acsl1 or Acsl6 or Acsl5
   Evidence: PMID 9784915

10. 3-hydroxyacyl-CoA dehydrogenase, EC 1.1.1.35
   3(S),12(R)-dihydroxy-5-oxo-eicosa-(8E,10E,14Z)-trienoyl-CoA + NAD+ <=> 3,5-dioxo-12(R)-hydroxy-eicosa-(8E,10E,14Z)-trienoyl-CoA + H+ + NADH  (cytosol)
   Genes: Hsd17b10
   Evidence: PMID 7649996

11. palmitoyl-CoA hydrolase, EC 3.1.2.2
   3-oxo-10(R)-hydroxy-octadeca-(6E,8E,12Z)-trienoyl-CoA + H2O <=> 3-oxo-10(R)-hydroxy-octadeca-(6E,8E,12Z)-trienoate + CoA + H+  (cytosol)
   Genes: Baat or Acot1 or Acot6
   Evidence: PMID 11673457

12. 3-hydroxyacyl-CoA dehydrogenase, EC 1.1.1.35
   3(S),12(S)-dihydroxy-5-oxo-eicosa-(8E,10E,14Z)-trienoyl-CoA + NAD+ <=> 3,5-dioxo-12(S)-hydroxy-eicosa-(8E,10E,14Z)-trienoyl-CoA + H+ + NADH  (cytosol)
   Genes: Hsd17b10
   Evidence: PMID 7649996

13. palmitoyl-CoA hydrolase, EC 3.1.2.2
   3-oxo-10(S)-hydroxy-octadeca-(6E,8E,12Z)-trienoyl-CoA + H2O <=> 3-oxo-10(S)-hydroxy-octadeca-(6E,8E,12Z)-trienoate + CoA + H+  (cytosol)
   Genes: Baat or Acot1 or Acot6
   Evidence: PMID 11673457

14. FMN reductase (NADPH) (prostaglandin J2), EC 1.5.1.38, 1.5.1.39, 1.5.1.41
   prostaglandin J2 <=> delta-12-prostaglandin J2  (mitochondria)
   Evidence: PMID 11786541, 8521498

15. Glutathione Transferase, EC 2.5.1.18
   delta-12-prostaglandin J2 + GSH <=> S-(9-deoxy-delta9,12-PGD2)-glutathione  (mitochondria)
   Genes: Mgst1 or Gstz1 or Gstk1
   Evidence: PMID 9755286

16. prostaglandin J2 to delta-12-prostaglandin J2 conversion
   prostaglandin J2 <=> delta-12-prostaglandin J2  (endoplasmic reticulum)
   Evidence: PMID 11786541, 8521498

17. Glutathione Transferase, EC 2.5.1.18
   delta-12-prostaglandin J2 + GSH <=> S-(9-deoxy-delta9,12-PGD2)-glutathione  (endoplasmic reticulum)
   Genes: Mgst1 or Mgst2 or Mgst3
   Evidence: PMID 9755286

18. Leukotriene-B4 20-Monooxygenase, EC 1.14.14.94
   10,11-dihydro-12-epi-LTB4 + H+ + NADPH + O2 => 20-OH-10,11-dihydro-LTB4 + H2O + NADP+  (cytosol)
   Evidence: PMID 8244977, 9862787

19. Leukotriene-B4 20-Monooxygenase, EC 1.14.14.94
   10,11-dihydro-12-epi-LTB4 + H+ + NADPH + O2 => 20-OH-10,11-dihydro-LTB4 + H2O + NADP+  (endoplasmic reticulum)
   Genes: Cyp4f39 or Cyp4f14 or Cyp4f18
   Evidence: PMID 8244977, 9862787

20. palmitoyl-CoA hydrolase, EC 3.1.2.2
   3(S),10(R)-OH-octadeca-6-trans-4,12-cis-trienoyl-CoA + H2O <=> 3(S),10(R)-OH-octadeca-6-trans-4,12-cis-trienoate + CoA + H+  (cytosol)
   Genes: Baat or Acot1 or Acot6
   Evidence: PMID 11673457

21. long-chain-fatty-acid-CoA ligase, EC 6.2.1.3
   10,11-dihydro-12-epi-LTB4 + ATP + CoA => 10,11-dihydro-LTB4-CoA + AMP + PPi  (mitochondria)
   Genes: Acsl4 or Acsl3 or Acsl1 or Acsl6 or Acsl5
   Evidence: PMID 9784915

22. long-chain-fatty-acid-CoA ligase, EC 6.2.1.3
   10,11-dihydro-12-epi-LTB4 + ATP + CoA => 10,11-dihydro-LTB4-CoA + AMP + PPi  (endoplasmic reticulum)
   Genes: Acsl4 or Acsl3 or Slc27a2 or Acsl1 or Acsl6 or Acsl5
   Evidence: PMID 9784915

23. long-chain-fatty-acid-CoA ligase, EC 6.2.1.3
   10,11-dihydro-12-epi-LTB4 + ATP + CoA => 10,11-dihydro-LTB4-CoA + AMP + PPi  (peroxisome)
   Genes: Acsl4 or Acsl3 or Slc27a2 or Acsl1 or Acsl6 or Acsl5
   Evidence: PMID 9784915

24. 3-hydroxyacyl-CoA dehydrogenase, EC 1.1.1.35
   3(S),5(S),12(R)-trihydroxy-eicosa-8-trans-6,14-cis-trienoyl-CoA + NAD+ <=> 3-oxo-5(S),12(R)-dihydroxy-eicosa-8-trans-6,14-cis-trienoyl-CoA + H+ + NADH  (cytosol)
   Genes: Hsd17b10
   Evidence: PMID 11368003, 9862787

25. arachidonate to 9-peroxy-(5Z,7E,11Z,14Z)-eicosatetraenoate conversion
   3 arachidonate + 5 H+ + 5 O2- => 3 9-peroxy-(5Z,7E,11Z,14Z)-eicosatetraenoate + 4 H2O  (cytosol)
   Evidence: PMID 2123555

26. arachidonate to 12-peroxy-(5Z,8Z,10E,14Z)-eicosatetraenoate conversion
   3 arachidonate + 5 H+ + 5 O2- => 3 12-peroxy-(5Z,8Z,10E,14Z)-eicosatetraenoate + 4 H2O  (cytosol)
   Evidence: PMID 2123555

27. arachidonate to 8-peroxy-(5Z,9E,11Z,14Z)-eicosatetraenoate conversion
   4 arachidonate + 5 O2 => 4 8-peroxy-(5Z,9E,11Z,14Z)-eicosatetraenoate + 2 H2O  (cytosol)
   Evidence: PMID 2123555

28. arachidonate to 11-peroxy-(5Z,8Z,12E,14Z)-eicosatetraenoate conversion
   3 arachidonate + 5 H+ + 5 O2- => 3 11-peroxy-(5Z,8Z,12E,14Z)-eicosatetraenoate + 4 H2O  (cytosol)
   Evidence: PMID 2123555

29. palmitoyl-CoA hydrolase (15(S)-HPETE), EC 3.1.2.2
   15(S)-HPETE <=> 15(S)-HEPE + H2O  (cytosol)
   Evidence: PMID 11034610

30. Arachidonate 5-Lipoxygenase, EC 1.13.11.34
   (18R)-HEPE + O2 => 5,6-epoxy,(18R)-HEPE + H2O  (nucleus)
   Genes: Alox5
   Evidence: PMID 11034610

31. Glutathione Transferase, EC 2.5.1.18
   9-deoxy-delta12-PGD2 + GSH <=> S-(9-deoxy-delta12-PGD2)-glutathione  (mitochondria)
   Genes: Mgst1 or Gstz1 or Gstk1
   Evidence: PMID 9755286

32. Glutathione Transferase, EC 2.5.1.18
   GSH + prostaglandin J2 <=> S-(PGJ2)-glutathione  (mitochondria)
   Genes: Mgst1 or Gstz1 or Gstk1
   Evidence: PMID 9755286

33. Glutathione Transferase, EC 2.5.1.18
   GSH + prostaglandin J2 <=> S-(PGJ2)-glutathione  (endoplasmic reticulum)
   Genes: Mgst1 or Mgst2 or Mgst3
   Evidence: PMID 9755286

34. arachidonate 5-lipoxygenase (prostaglandin D2), EC 1.13.11.34
   2 H+ + prostaglandin D2 <=> 9-deoxy-delta12-PGD2 + H2O  (endoplasmic reticulum)
   Evidence: PMID 9755286

35. Glutathione Transferase, EC 2.5.1.18
   9-deoxy-delta12-PGD2 + GSH <=> S-(9-deoxy-delta12-PGD2)-glutathione  (endoplasmic reticulum)
   Genes: Mgst1 or Mgst2 or Mgst3
   Evidence: PMID 9755286

36. Glutathione Transferase, EC 2.5.1.18
   GSH + prostaglandin A2 <=> S-(PGA2)-glutathione  (endoplasmic reticulum)
   Genes: Mgst1 or Mgst2 or Mgst3
   Evidence: PMID 9755286

37. Glutathione Transferase, EC 2.5.1.18
   GSH + prostaglandin A1 <=> S-(PGA1)-glutathione  (mitochondria)
   Genes: Mgst1 or Gstz1 or Gstk1
   Evidence: PMID 9755286

38. Glutathione Transferase, EC 2.5.1.18
   GSH + prostaglandin A1 <=> S-(PGA1)-glutathione  (endoplasmic reticulum)
   Genes: Mgst1 or Mgst2 or Mgst3
   Evidence: PMID 9755286

39. palmitoyl-CoA hydrolase, EC 3.1.2.2
   18-CoA-18-oxo-dinor-LTB4 + H2O <=> CoA + H+ + omega-carboxy-trinor-LTB4  (cytosol)
   Genes: Baat or Acot1 or Acot6
   Evidence: PMID 11673457

40. 3-hydroxyacyl-CoA dehydrogenase, EC 1.1.1.35
   20-CoA-20-oxo-18r-hydroxy-LTB4 + NAD+ <=> 18,20-dioxo-20-CoA-LTB4 + H+ + NADH  (cytosol)
   Genes: Hsd17b10
   Evidence: PMID 12054595

41. Prostaglandin-E Synthase, EC 5.3.99.3
   prostaglandin H1 <=> prostaglandin E1  (nucleus)
   Genes: Ptges3
   Evidence: PMID 9115911, 9732298

42. Carbonyl Reductase (NADPH), EC 1.1.1.184
   12-oxo-20-carboxy-LTB4 + H+ + NADPH <=> 12-oxo-10,11-dihydro-20-COOH-LTB4 + NADP+  (mitochondria)
   Genes: Dhrs4
   Evidence: PMID 8244977, 9862787

43. Carbonyl Reductase (NADPH), EC 1.1.1.184
   12-oxo-20-carboxy-LTB4 + H+ + NADPH <=> 12-oxo-10,11-dihydro-20-COOH-LTB4 + NADP+  (peroxisome)
   Genes: Dhrs4
   Evidence: PMID 8244977, 9862787

44. Arachidonate: oxygen 12-oxidoreductase, EC 1.13.11.-
   arachidonate + O2 => 12(R)-HPETE  (cytosol)
   Genes: Alox12b

45. (13E)-(15S)-11alpha,15-dihydroxy-9-oxoprost-13-enoate:NADP+ 15-oxidoreductase, EC 1.1.1.197
   (13E)-11alpha-hydroxy-9,15-dioxoprost-13-enoate + H+ + NADPH <=> NADP+ + prostaglandin E1  (cytosol)
   Genes: Dhrs4 or Cbr1 or Cbr3

46. leukotriene C4 hydrolysis
   H2O + leukotriene C4 <=> glycine + leukotriene F4  (cytosol)

47. LTD4 hydrolysis
   H2O + LTD4 <=> glycine + leukotriene E4  (cytosol)

48. leukotriene F4 hydrolysis
   H2O + leukotriene F4 <=> glutamate + leukotriene E4  (cytosol)

49. leukotriene C4 synthase (GSH), EC 4.4.1.20
   GSH + leukotriene A4 => leukotriene C4  (endoplasmic reticulum)
   Genes: Ltc4s

50. leukotriene-C4 hydrolase, EC 2.3.2.2
   H2O + leukotriene C4 <=> glutamate + LTD4  (endoplasmic reticulum)
   Genes: Ggt5 or Ggt1 or Ggt7 or Ggt6

51. cytochrome P450 (arachidonate), EC 1.14.14.1
   arachidonate + H+ + NADPH + O2 => 12-hydroxy-arachidonate + H2O + NADP+  (endoplasmic reticulum)
   Genes: Cyp2f2

52. cytochrome P450 (arachidonate), EC 1.14.14.1
   arachidonate + H+ + NADPH + O2 => 18-hydroxy-arachidonate + H2O + NADP+  (endoplasmic reticulum)
   Genes: Cyp4f14

53. cytochrome P450 (arachidonate), EC 1.14.14.1
   arachidonate + H+ + NADPH + O2 => 20-HETE + H2O + NADP+  (endoplasmic reticulum)
   Genes: Cyp4f14

54. prostaglandin-endoperoxide synthase (arachidonate), EC 1.14.99.1
   arachidonate + H+ + NADPH + 2 O2 => H2O + NADP+ + prostaglandin H2  (cytosol)
   Genes: Ptgs2 or Ptgs1

55. prostaglandin-endoperoxide synthase (arachidonate), EC 1.14.99.1
   arachidonate + H+ + NADPH + 2 O2 => H2O + NADP+ + prostaglandin H2  (endoplasmic reticulum)
   Genes: Ptgs2 or Ptgs1

56. prostaglandin-D synthase (prostaglandin D2), EC 5.3.99.2
   prostaglandin D2 <=> prostaglandin H2  (endoplasmic reticulum)
   Genes: Ptgds or Hpgds

57. prostaglandin E synthase (prostaglandin E2), EC 5.3.99.3
   prostaglandin E2 <=> prostaglandin H2  (endoplasmic reticulum)
   Genes: Ptges3 or Ptges2 or Ptges

58. 20-OH-LTB4 to 20-COOH-LTB4 conversion
   20-OH-LTB4 + O2 => 20-COOH-LTB4 + H+ + H2O  (endoplasmic reticulum)

59. Formation of Thromboxane B2
   H2O + thromboxane A2 => thromboxane B2  (cytosol)
   Evidence: PMID 21962087

Genes: Ptgs2, Ptgs1, Plpp3, Acsl4, Acsl3, Acsl1, Acsl6, Acsl5, Slc27a2, Hsd17b10, Baat, Acot1, Acot6, Cyp4f39, Cyp4f14, Cyp4f18, Alox5, Mgst1, Gstz1, Gstk1, Mgst2, Mgst3, Ptges3, Dhrs4, Alox12b, Cbr1, Cbr3, Ggt5, Ggt1, Ggt7, Ggt6, Ltc4s, Cyp2f2, Ptgds, Hpgds, Ptges2, Ptges